A KEGG organism pathway
Organism: Actinopolyspora erythraea (Prokaryotes > Bacteria > Actinomycetota > Actinopolyspora)
Derived from the reference map by orthology, which does not show that the pathway is active here.
Only part of this genome's gene assignments is listed here.

Reactions
  UDP-N-acetyl-D-glucosamine + di-trans,poly-cis-Undecaprenyl phosphate => N-Acetyl-alpha-D-glucosaminyl-diphospho-ditrans,octacis-undecaprenol. UDP-N-acetyl-D-glucosamine + di-trans,poly-cis-Undecaprenyl phosphate <=> N-Acetyl-alpha-D-glucosaminyl-diphospho-ditrans,octacis-undecaprenol + UMP (R12859, EC 2.7.8.33). Catalysed by UDP-GlcNAc:undecaprenyl-phosphate/decaprenyl-phosphate GlcNAc-1-phosphate transferase: CDG81_05155.

This pathway is Teichoic acid biosynthesis - Actinopolyspora erythraea.
KEGG pathway aey00552
Class: Metabolism > Glycan biosynthesis and metabolism
